A KEGG organism pathway
Organism: Planktothrix agardhii (Prokaryotes > Bacteria > Cyanobacteriota > Planktothrix)
Derived from the reference map by orthology, which does not show that the pathway is active here.
Only part of this genome's gene assignments is listed here.

Reactions:
- gamma-L-Glutamyl-L-cysteine => Glutathione. ATP + gamma-L-Glutamyl-L-cysteine + Glycine <=> ADP + Orthophosphate + Glutathione (R00497, EC 6.3.2.3). Catalysed by glutathione synthase: gshB (NIES204_07770).
- 5-Oxoproline => L-Glutamate. ATP + 5-Oxoproline + 2 H2O <=> ADP + Orthophosphate + L-Glutamate (R00251, EC 3.5.2.9). Catalysed by 5-oxoprolinase (ATP-hydrolysing): NIES204_33830.
- NADPH + Glutathione disulfide => NADP+ + Glutathione. 2 Glutathione + NADP+ <=> Glutathione disulfide + NADPH + H+ (R00115, EC 1.8.1.7). Catalysed by glutathione reductase (NADPH): gor (NIES204_11870).
- Cys-Gly => Glycine + L-Cysteine. Cys-Gly + H2O <=> L-Cysteine + Glycine (R00899, EC 3.4.11.1, 3.4.11.2). Catalysed by leucyl aminopeptidase: NIES204_01700; aminopeptidase N: NIES204_42160.
- RX + Glutathione => R-S-Glutathione. RX + Glutathione <=> Halide + R-S-Glutathione (R03522, EC 2.5.1.18). Catalysed by glutathione S-transferase: NIES204_33700, NIES204_35090.
- R-S-Cysteinylglycine => S-Substituted L-cysteine + Glycine. R-S-Cysteinylglycine + H2O <=> S-Substituted L-cysteine + Glycine (R04951, EC 3.4.11.1, 3.4.11.2). Catalysed by leucyl aminopeptidase: NIES204_01700; aminopeptidase N: NIES204_42160.
- NADP+ => NADPH. Isocitrate + NADP+ <=> 2-Oxoglutarate + CO2 + NADPH + H+ (R00267, EC 1.1.1.42). Catalysed by isocitrate dehydrogenase: icd (NIES204_13050).
- NADP+ => NADPH. 6-Phospho-D-gluconate + NADP+ <=> D-Ribulose 5-phosphate + CO2 + NADPH + H+ (R01528, EC 1.1.1.44). Catalysed by 6-phosphogluconate dehydrogenase: gnd (NIES204_33320).
- NADP+ => NADPH. beta-D-Glucose 6-phosphate + NADP+ <=> D-Glucono-1,5-lactone 6-phosphate + NADPH + H+ (R02736, EC 1.1.1.363, 1.1.1.49). Catalysed by glucose-6-phosphate 1-dehydrogenase: zwf (NIES204_28370).
- Putrescine => Spermidine. S-Adenosylmethioninamine + Putrescine <=> 5'-Methylthioadenosine + Spermidine (R01920, EC 2.5.1.16). Catalysed by spermidine synthase: speE (NIES204_42280).
- Cadaverine => Aminopropylcadaverine. S-Adenosylmethioninamine + Cadaverine <=> 5'-Methylthioadenosine + Aminopropylcadaverine (R08359, EC 2.5.1.16). Catalysed by spermidine synthase: speE.

This pathway is Glutathione metabolism - Planktothrix agardhii.
KEGG pathway pagh00480
Class: Metabolism > Metabolism of other amino acids
